A KEGG organism pathway
Organism: Maritalea myrionectae (Prokaryotes > Bacteria > Alphaproteobacteria > Maritalea)
Projected from a reference pathway through KEGG orthologs, so not all of it need apply to this organism.

Reaction sequence 1 (genes listed for only part of it)
1) D-Galactose <=> alpha-D-Galactose (R10619, EC 5.1.3.3). Catalysed by aldose 1-epimerase: MXMO3_02357.
2) alpha-D-Galactose => alpha-D-Galactose 1-phosphate. Reaction R01092. No gene is listed for this step.
3) alpha-D-Galactose 1-phosphate + UDP-glucose <=> UDP-alpha-D-galactose + D-Glucose 1-phosphate. Reaction R00955. No gene is listed for this step.
4) UDP-alpha-D-galactose <=> UDP-glucose. UDP-glucose <=> UDP-alpha-D-galactose (R00291, EC 5.1.3.2). Catalysed by UDP-glucose 4-epimerase: MXMO3_00713, MXMO3_03737.

Further reactions
- 2-Dehydro-3-deoxy-D-galactonate => 2-Dehydro-3-deoxy-6-phospho-D-galactonate. ATP + 2-Dehydro-3-deoxy-D-galactonate <=> ADP + 2-Dehydro-3-deoxy-6-phospho-D-galactonate (R03387, EC 2.7.1.58). Catalysed by 2-dehydro-3-deoxygalactonokinase: MXMO3_01161.
- 2-Dehydro-3-deoxy-6-phospho-D-galactonate => D-Glyceraldehyde 3-phosphate. 2-Dehydro-3-deoxy-6-phospho-D-galactonate <=> Pyruvate + D-Glyceraldehyde 3-phosphate (R01064, EC 4.1.2.21). Catalysed by 2-dehydro-3-deoxyphosphogalactonate aldolase: MXMO3_01162.
- D-Galactose => D-Galactono-1,4-lactone. D-Galactose + NAD+ <=> D-Galactono-1,4-lactone + NADH + H+ (R01094, EC 1.1.1.48). Catalysed by D-galactose 1-dehydrogenase: MXMO3_02358; galactose dehydrogenase: MXMO3_02336.
- D-Galactose => D-Galactono-1,4-lactone. D-Galactose + NADP+ <=> D-Galactono-1,4-lactone + NADPH + H+ (R01097, EC 1.1.1.120, 1.1.1.48). Catalysed by D-galactose 1-dehydrogenase: MXMO3_02358; galactose dehydrogenase: MXMO3_02336.
- Galactan => D-Galactose. Galactan + H2O <=> D-Galactose + Galactan (R01105, EC 3.2.1.23). Catalysed by beta-galactosidase: MXMO3_00950, MXMO3_02335.
- Sucrose => D-Glucose + D-Fructose. Sucrose + H2O <=> D-Fructose + D-Glucose (R00801, EC 3.2.1.20). Catalysed by alpha-glucosidase: MXMO3_02836.
- D-Glucose 1-phosphate <=> UDP-glucose. UTP + D-Glucose 1-phosphate <=> Diphosphate + UDP-glucose (R00289, EC 2.7.7.9). Catalysed by UTP--glucose-1-phosphate uridylyltransferase: MXMO3_00712.
- D-Glucose 1-phosphate <=> alpha-D-Glucose 6-phosphate (R00959, EC 5.4.2.2). Catalysed by phosphomannomutase / phosphoglucomutase: MXMO3_00662.

The pathway described above: Galactose metabolism - Maritalea myrionectae
KEGG pathway mmyr00052
Class: Metabolism > Carbohydrate metabolism
